# Lipopolysaccharide biosynthesis - Campylobacter showae
KEGG pathway csho00540
Organism: Campylobacter showae (Prokaryotes > Bacteria > Campylobacterota > Campylobacter)
Derived from the reference map by orthology, which does not show that the pathway is active here.
Class: Metabolism > Glycan biosynthesis and metabolism

KDO2-lipid A biosynthesis, Raetz pathway, LpxL-LpxM type (module M00060, partly present)
(1) UDP-N-acetyl-alpha-D-glucosamine => UDP-3-O-(3-hydroxytetradecanoyl)-N-acetylglucosamine. (3R)-3-Hydroxytetradecanoyl-[acyl-carrier protein] + UDP-N-acetyl-alpha-D-glucosamine <=> Acyl-carrier protein + UDP-3-O-(3-hydroxytetradecanoyl)-N-acetylglucosamine (R04567, EC 2.3.1.129). Catalysed by UDP-N-acetylglucosamine acyltransferase: lpxA (CSHOW_0230).
(2) UDP-3-O-(3-hydroxytetradecanoyl)-N-acetylglucosamine => UDP-3-O-(3-hydroxytetradecanoyl)-D-glucosamine. UDP-3-O-(3-hydroxytetradecanoyl)-N-acetylglucosamine + H2O <=> UDP-3-O-(3-hydroxytetradecanoyl)-D-glucosamine + Acetate (R04587, EC 3.5.1.108). Catalysed by UDP-3-O-[3-hydroxymyristoyl] N-acetylglucosamine deacetylase: lpxC (CSHOW_0384).
(3) UDP-3-O-(3-hydroxytetradecanoyl)-D-glucosamine => UDP-2,3-bis(3-hydroxytetradecanoyl)glucosamine. UDP-3-O-(3-hydroxytetradecanoyl)-D-glucosamine + (3R)-3-Hydroxytetradecanoyl-[acyl-carrier protein] <=> UDP-2,3-bis(3-hydroxytetradecanoyl)glucosamine + Acyl-carrier protein (R04550, EC 2.3.1.191). Catalysed by UDP-3-O-[3-hydroxymyristoyl] glucosamine N-acyltransferase: lpxD (CSHOW_1003).
(4) UDP-2,3-bis(3-hydroxytetradecanoyl)glucosamine => Lipid X. UDP-2,3-bis(3-hydroxytetradecanoyl)glucosamine + H2O <=> UMP + Lipid X (R04549, EC 3.6.1.54). Catalysed by UDP-2,3-diacylglucosamine hydrolase: lpxH (CSHOW_0255).
(5) UDP-2,3-bis(3-hydroxytetradecanoyl)glucosamine + Lipid X => Lipid A disaccharide. UDP-2,3-bis(3-hydroxytetradecanoyl)glucosamine + Lipid X <=> UDP + Lipid A disaccharide (R04606, EC 2.4.1.182). Catalysed by lipid-A-disaccharide synthase: lpxB (CSHOW_0253).
(6) Lipid A disaccharide => 2,3,2'3'-Tetrakis(3-hydroxytetradecanoyl)-D-glucosaminyl-1,6-beta-D-glucosamine 1,4'-bisphosphate. ATP + Lipid A disaccharide <=> ADP + 2,3,2'3'-Tetrakis(3-hydroxytetradecanoyl)-D-glucosaminyl-1,6-beta-D-glucosamine 1,4'-bisphosphate (R04657, EC 2.7.1.130). Catalysed by tetraacyldisaccharide 4'-kinase: lpxK (CSHOW_0803).
(7) 2,3,2'3'-Tetrakis(3-hydroxytetradecanoyl)-D-glucosaminyl-1,6-beta-D-glucosamine 1,4'-bisphosphate => 3-Deoxy-D-manno-octulosonyl-lipid IV(A). 2,3,2'3'-Tetrakis(3-hydroxytetradecanoyl)-D-glucosaminyl-1,6-beta-D-glucosamine 1,4'-bisphosphate + CMP-3-deoxy-D-manno-octulosonate <=> 3-Deoxy-D-manno-octulosonyl-lipid IV(A) + CMP (R04658, EC 2.4.99.12). Catalysed by 3-deoxy-D-manno-octulosonic-acid transferase: kdtA (CSHOW_0713).
(8) 3-Deoxy-D-manno-octulosonyl-lipid IV(A) => KDO2-lipid IVA. 3-Deoxy-D-manno-octulosonyl-lipid IV(A) + CMP-3-deoxy-D-manno-octulosonate <=> KDO2-lipid IVA + CMP (R05074, EC 2.4.99.13). Catalysed by 3-deoxy-D-manno-octulosonic-acid transferase: kdtA.
(9) KDO2-lipid IVA => Lauroyl-KDO2-lipid IV(A). Dodecanoyl-[acyl-carrier protein] + KDO2-lipid IVA <=> Lauroyl-KDO2-lipid IV(A) + Acyl-carrier protein (R05146, EC 2.3.1.241). Catalysed by Kdo2-lipid IVA lauroyltransferase/acyltransferase: waaM (CSHOW_1534).
(10) Lauroyl-KDO2-lipid IV(A) => KDO2-lipid A. Reaction R05075. No gene is listed for this step.

Further reactions
- 1-Dephospho-KDO2-lipid A => 1-PEtN-KDO2-lipid A. Phosphatidylethanolamine + 1-Dephospho-KDO2-lipid A <=> Diacylglycerol + 1-PEtN-KDO2-lipid A (R12202, EC 2.7.8.43). Catalysed by lipid A ethanolaminephosphotransferase: eptC (CSHOW_1687).
- KDO2-lipid A => KDO2-lipid A 1-(2-aminoethyl diphosphate). Phosphatidylethanolamine + KDO2-lipid A <=> Diacylglycerol + KDO2-lipid A 1-(2-aminoethyl diphosphate) (R11555, EC 2.7.8.43). Catalysed by lipid A ethanolaminephosphotransferase: eptC.
- KDO2-lipid A 1-(2-aminoethyl diphosphate) => KDO2-lipid A 1,4'-bis(2-aminoethyl diphosphate). Phosphatidylethanolamine + KDO2-lipid A 1-(2-aminoethyl diphosphate) <=> Diacylglycerol + KDO2-lipid A 1,4'-bis(2-aminoethyl diphosphate) (R11557, EC 2.7.8.43). Catalysed by lipid A ethanolaminephosphotransferase: eptC.
- D-Arabinose 5-phosphate => 3-Deoxy-D-manno-octulosonate 8-phosphate. 3-Deoxy-D-manno-octulosonate 8-phosphate + Orthophosphate <=> Phosphoenolpyruvate + D-Arabinose 5-phosphate + H2O (R03254, EC 2.5.1.55). Catalysed by 2-dehydro-3-deoxyphosphooctonate aldolase (KDO 8-P synthase): kdsA (CSHOW_1495).
- 3-Deoxy-D-manno-octulosonate 8-phosphate => 3-Deoxy-D-manno-octulosonate. 3-Deoxy-D-manno-octulosonate 8-phosphate + H2O <=> 3-Deoxy-D-manno-octulosonate + Orthophosphate (R03350, EC 3.1.3.45). Catalysed by 3-deoxy-D-manno-octulosonate 8-phosphate phosphatase (KDO 8-P phosphatase): kdsC (CSHOW_0641).
- 3-Deoxy-D-manno-octulosonate => CMP-3-deoxy-D-manno-octulosonate. CTP + 3-Deoxy-D-manno-octulosonate <=> Diphosphate + CMP-3-deoxy-D-manno-octulosonate (R03351, EC 2.7.7.38). Catalysed by 3-deoxy-manno-octulosonate cytidylyltransferase (CMP-KDO synthetase): kdsB (CSHOW_0806).
- Sedoheptulose 7-phosphate <=> D-glycero-beta-D-manno-Heptose 7-phosphate (R05645, EC 5.3.1.28). Catalysed by D-sedoheptulose 7-phosphate isomerase: gmhA (CSHOW_1551).
- D-glycero-beta-D-manno-Heptose 7-phosphate => D-glycero-beta-D-manno-Heptose 1,7-bisphosphate. ATP + D-glycero-beta-D-manno-Heptose 7-phosphate <=> ADP + D-glycero-beta-D-manno-Heptose 1,7-bisphosphate (R05646, EC 2.7.1.167). Catalysed by D-beta-D-heptose 7-phosphate kinase / D-beta-D-heptose 1-phosphate adenosyltransferase: waaE (CSHOW_1552).
- D-glycero-beta-D-manno-Heptose 1,7-bisphosphate => D-glycero-beta-D-manno-Heptose 1-phosphate. D-glycero-beta-D-manno-Heptose 1,7-bisphosphate + H2O <=> D-glycero-beta-D-manno-Heptose 1-phosphate + Orthophosphate (R05647, EC 3.1.3.82). Catalysed by D-glycero-D-manno-heptose 1,7-bisphosphate phosphatase: gmhB (CSHOW_1554).
- D-glycero-beta-D-manno-Heptose 1-phosphate => ADP-D-glycero-beta-D-manno-heptose. ATP + D-glycero-beta-D-manno-Heptose 1-phosphate <=> Diphosphate + ADP-D-glycero-beta-D-manno-heptose (R05644, EC 2.7.7.70). Catalysed by D-beta-D-heptose 7-phosphate kinase / D-beta-D-heptose 1-phosphate adenosyltransferase: waaE.
- ADP-D-glycero-beta-D-manno-heptose <=> ADP-L-glycero-beta-D-manno-heptose (R05176, EC 5.1.3.20). Catalysed by ADP-L-glycero-D-manno-heptose 6-epimerase: waaD (CSHOW_1553).
- Sedoheptulose 7-phosphate <=> D-glycero-alpha-D-manno-Heptose 7-phosphate (R09769, EC 5.3.1.28). Catalysed by D-sedoheptulose 7-phosphate isomerase: gmhA.
- D-glycero-alpha-D-manno-Heptose 1,7-bisphosphate => D-glycero-alpha-D-manno-Heptose 1-phosphate. D-glycero-alpha-D-manno-Heptose 1,7-bisphosphate + H2O <=> D-glycero-alpha-D-manno-Heptose 1-phosphate + Orthophosphate (R09771, EC 3.1.3.83). Catalysed by D-glycero-D-manno-heptose 1,7-bisphosphate phosphatase: gmhB.
- Octadecanoyl-[acyl-carrier protein] + H. pylori KDO2-lipid IVA <=> Stearoyl-KDO2-lipid IVA + Acyl-carrier protein (R12193, EC 2.3.1.-). Catalysed by Kdo2-lipid IVA lauroyltransferase/acyltransferase: waaM.
- D-Arabinose 5-phosphate <=> D-Ribulose 5-phosphate (R01530, EC 5.3.1.13). Catalysed by arabinose-5-phosphate isomerase: kpsF (CSHOW_0022).
- 3-Deoxy-D-manno-octulosonyl-lipid IV(A) + CMP-3-deoxy-D-manno-octulosonate <=> Di[3-deoxy-D-manno-octulosonyl]-lipid IV(A) + CMP (R06285, EC 2.4.99.13). Catalysed by 3-deoxy-D-manno-octulosonic-acid transferase: kdtA.

Other genes on the map
- waaC (CSHOW_1533): heptosyltransferase I [K02841; EC 2.4.99.23]
- waaF (CSHOW_1547): heptosyltransferase II [K02843; EC 2.4.99.24]
- CSHOW_1545: glycosyltransferase, family 9 [K02849; EC 2.4.99.25]
- waaQ (CSHOW_1536): heptosyltransferase III [K02849; EC 2.4.99.25]
- CSHOW_1546: glycosyltransferase, family 1 [K02844; EC 2.4.1.-]
